Organism: Janthinobacterium tructae. Proteins placed by automatic annotation (unreviewed entries).

Other members. Genes: FJQ89_01820 (A0A4Y6R9M0)

Pathway: protein glycosylation (protein modification) in Janthinobacterium tructae.
